Protein biosynthesis > ribosome biogenesis > large ribosomal subunit (LSU) > LSU processome > pre-60S ribosomal subunit nuclear export > export factor (ARX1)
Zea mays, MapMan bin assignment (MapMan store resource 537)

Identifier: 17.1.2.2.2.2
Parent bin: Protein biosynthesis > ribosome biogenesis > large ribosomal subunit (LSU) > LSU processome > pre-60S ribosomal subunit nuclear export

Genes assigned to this bin (3):
- LOC103635752 (ERBB-3 BINDING PROTEIN 1)
- Zm00001d008774
- LOC100282838 (proliferation-associated protein 2G4)
